Path2Models BMID000000141841: Synthesis and degradation of ketone bodies
Organism: Burkholderia thailandensis (strain E264 / ATCC 700388 / DSM 13276 / CIP 106301)
5 reactions and 15 genes.
The model assigns no subsystems; reactions are grouped by the KEGG pathway of their KEGG reaction, so a group may be only a fragment of its pathway. Arrows are two-way because the pipeline did not curate directions.

1. (R)-3-Hydroxybutanoate:NAD+ oxidoreductase, EC 1.1.1.30
   (R)-3-hydroxybutanoate + NAD(+) <=> H(+) + NADH(2-) + acetoacetate  (intracellular)
   Genes: BTH_RS00100 or BTH_RS10425 or MetaCyc_GJMY_5037_MONOMER or MetaCyc_GJMY_3363_MONOMER or MetaCyc_GJMY_5381_MONOMER

2. (S)-3-hydroxy-3-methylglutaryl-CoA acetoacetate-lyase (acetyl-CoA-forming), EC 4.1.3.4
   acetoacetate + acetyl-CoA(4-) <=> (3S)-3-hydroxy-3-methylglutaryl-CoA(5-)  (intracellular)
   Genes: BTH_RS13780 or MetaCyc_GJMY_313_MONOMER

3. Acetoacetate carboxy-lyase (acetone-forming), EC 4.1.1.4
   H(+) + acetoacetate <=> CO(2) + acetone  (intracellular)
   Genes: BTH_RS00105

4. succinyl-CoA:acetoacetate CoA-transferase, EC 2.8.3.5
   acetoacetate + succinyl-CoA(5-) <=> acetoacetyl-CoA(4-) + succinate(2-)  (intracellular)
   Genes: BTH_RS25485 or BTH_RS25490

5. Acetyl-CoA:acetyl-CoA C-acetyltransferase, EC 2.3.1.16, 2.3.1.9
   CoA + acetoacetyl-CoA(4-) <=> 2 acetyl-CoA(4-)  (intracellular)
   Genes: BTH_RS12500 or BTH_RS13935 or BTH_RS23140 or BTH_RS23695 or bktB